Cobalamine/B12 biosynthesis in Singulisphaera acidiphila DSM 18658

Genome GCF_000242455.2 (Planctomycetota); 19 of 24 orthologous groups present.

- CysG, Uroporphyrinogen-III C-methyltransferase (COG0007; EC 2.1.1.107): SINAC_RS29755 (WP_015249266.1, 517 aa)
  uroporphyrinogen III + 2 S-adenosyl-L-methionine = precorrin-2 + 2 S-adenosyl-L-homocysteine + H(+)
- CobF, Precorrin-2 methylase (COG2243; EC 2.1.1.130): SINAC_RS07880 (WP_015245156.1, 234 aa)
  precorrin-2 + S-adenosyl-L-methionine = precorrin-3A + S-adenosyl-L-homocysteine + H(+)
- CobJ, Precorrin-3B methylase (COG1010; EC 2.1.1.131): SINAC_RS07945 (WP_020465697.1, 501 aa)
  precorrin-3B + S-adenosyl-L-methionine = precorrin-4 + S-adenosyl-L-homocysteine + 3 H(+)
- CobM, Precorrin-4 methylase (COG2875; EC 2.1.1.133;EC 2.1.1.271): SINAC_RS29320 (WP_015249183.1, 278 aa)
  precorrin-4 + S-adenosyl-L-methionine = precorrin-5 + S-adenosyl-L-homocysteine; Co-precorrin-4 + S-adenosyl-L-methionine = Co-precorrin-5A + S-adenosyl-L-homocysteine + H(+)
- CobL, Precorrin-6B methylase 1 (COG2241; EC 2.1.1.132): SINAC_RS06915 (WP_015244967.1, 421 aa), SINAC_RS07955 (WP_015245170.1, 415 aa)
  precorrin-6B + 2 S-adenosyl-L-methionine = precorrin-8X + 2 S-adenosyl-L-homocysteine + CO2 + 3 H(+)
- CobL, Precorrin-6B methylase 2 (COG2242; EC 2.1.1.132): SINAC_RS06915 (WP_015244967.1, 421 aa), SINAC_RS07955 (WP_015245170.1, 415 aa), SINAC_RS19195 (WP_015247266.1, 283 aa), SINAC_RS28840 (WP_157579468.1, 244 aa)
  precorrin-6B + 2 S-adenosyl-L-methionine = precorrin-8X + 2 S-adenosyl-L-homocysteine + CO2 + 3 H(+)
- CobH, Precorrin-8X methylmutase CbiC/CobH (COG2082; EC 5.4.99.61): SINAC_RS07945 (WP_020465697.1, 501 aa)
  precorrin-8X + 3 H(+) = hydrogenobyrinate
- CobB, Cobyrinic acid a,c-diamide synthase (COG1797; EC 6.3.5.9;EC6.3.5.11): SINAC_RS29315 (WP_015249182.1, 462 aa), SINAC_RS32570 (WP_015249800.1, 451 aa)
  hydrogenobyrinate + 2 L-glutamine + 2 ATP + 2 H2O = hydrogenobyrinate a,c-diamide + 2 L-glutamate + 2 ADP + 2 phosphate + 2 H(+); cob(II)yrinate + 2 L-glutamine + 2 ATP + 2 H2O = cob(II)yrinate a,c diamide + 2 L-glutamate + 2 ADP + 2 phosphate + 2 H(+)
- CobN, Cobalamin biosynthesis protein CobN, Mg-chelatase (COG1429; EC 6.6.1.2): SINAC_RS07780 (WP_015245136.1, 1260 aa), SINAC_RS15070 (WP_015246503.1, 1411 aa)
  hydrogenobyrinate a,c-diamide + Co(2+) + ATP + H2O = cob(II)yrinate a,c diamide + ADP + phosphate + 5 H(+)
- BtuR, ATP:corrinoid adenosyltransferase (COG2109; EC 2.5.1.17): SINAC_RS07805 (WP_015245141.1, 187 aa)
  (1) 2 cob(II)alamin + reduced [electron-transfer flavoprotein] + 2 ATP = 2 adenosylcob(III)alamin + 2 triphosphate + oxidized [electron-transfer flavoprotein] + 3 H(+). (2) 2 cob(II)yrinate a,c diamide + reduced [electron-transfer flavoprotein] + 2 ATP = 2 adenosylcob(III)yrinate a,c-diamide + 2 triphosphate + oxidized [electron-transfer flavoprotein] + 3 H(+)
- PduO, Cob(II)alamin adenosyltransferase (COG2096; EC 2.5.1.17): SINAC_RS27595 (WP_015248854.1, 182 aa)
  (1) 2 cob(II)alamin + reduced [electron-transfer flavoprotein] + 2 ATP = 2 adenosylcob(III)alamin + 2 triphosphate + oxidized [electron-transfer flavoprotein] + 3 H(+). (2) 2 cob(II)yrinate a,c diamide + reduced [electron-transfer flavoprotein] + 2 ATP = 2 adenosylcob(III)yrinate a,c-diamide + 2 triphosphate + oxidized [electron-transfer flavoprotein] + 3 H(+)
- CobQ, Cobyric acid synthase (COG1492; EC 6.3.5.10): SINAC_RS07865 (WP_237722446.1, 518 aa)
  adenosylcob(III)yrinate a,c-diamide + 4 L-glutamine + 4 ATP + 4 H2O = adenosylcob(III)yrate + 4 L-glutamate + 4 ADP + 4 phosphate + 4 H(+)
- CbiB, Cobalamin biosynthesis protein CobD/CbiB (COG1270; EC 6.3.1.10): SINAC_RS07870 (WP_015245154.1, 325 aa)
  (1) (R)-1-aminopropan-2-yl phosphate + adenosylcob(III)yrate + ATP = adenosylcob(III)inamide phosphate + ADP + phosphate + H(+). (2) (R)-1-aminopropan-2-ol + adenosylcob(III)yrate + ATP = adenosylcob(III)inamide + ADP + phosphate + H(+)
- CobU, Adenosyl cobinamide kinase/adenosyl cobinamide phosphate guanylyltransferase (COG2087; EC 2.7.7.62;EC 2.7.1.156): SINAC_RS05300 (WP_015244658.1, 177 aa)
  adenosylcob(III)inamide phosphate + GTP + H(+) = adenosylcob(III)inamide-GDP + diphosphate; (1) adenosylcob(III)inamide + GTP = adenosylcob(III)inamide phosphate + GDP + H(+). (2) adenosylcob(III)inamide + ATP = adenosylcob(III)inamide phosphate + ADP + H(+)
- CobS, Cobalamin synthase CobS (adenosylcobinamide-GDP ribazoletransferase) (COG0368; EC 2.7.8.26): SINAC_RS05295 (WP_015244657.1, 274 aa)
  (1) alpha-ribazole + adenosylcob(III)inamide-GDP = adenosylcob(III)alamin + GMP + H(+). (2) alpha-ribazole 5'-phosphate + adenosylcob(III)inamide-GDP = adenosylcob(III)alamin 5'-phosphate + GMP + H(+)
- SirB, Sirohydrochlorin ferrochelatase (COG2138; EC 4.99.1.3): SINAC_RS07875 (WP_015245155.1, 341 aa), SINAC_RS16170 (WP_015246709.1, 169 aa)
  (1) Co-sirohydrochlorin + 2 H(+) = sirohydrochlorin + Co(2+). (2) Co-precorrin-2 + 3 H(+) = precorrin-2 + Co(2+)
- CbiG, Cobalt-precorrin 5A hydrolase (COG2073; EC 3.7.1.12): SINAC_RS03980 (WP_015244405.1, 399 aa)
  Co-precorrin-5A + H2O = Co-precorrin-5B + acetaldehyde + H(+)
- CbiD, Cobalt-precorrin-5B methyltransferase (COG1903; EC 2.1.1.195): SINAC_RS07950 (WP_015245169.1, 385 aa)
  Co-precorrin-5B + S-adenosyl-L-methionine = Co-precorrin-6A + S-adenosyl-L-homocysteine
- CobT, NaMN:DMB phosphoribosyltransferase (COG2038; EC 2.4.2.21): SINAC_RS27580 (WP_015248851.1, 359 aa)
  5,6-dimethylbenzimidazole + nicotinate beta-D-ribonucleotide = alpha-ribazole 5'-phosphate + nicotinate + H(+)
Not found in this genome: CobK (COG2099), CobT2 (COG4547), CobY (COG2266), CbiK (COG4822), CbiZ (COG1865)
